Organism: Desulfovibrio legallii. Proteins placed by automatic annotation (unreviewed entries).

Sub-pathway: (S)-tetrahydrodipicolinate from L-aspartate
Step 1 of 4: aspartate kinase (EC 2.7.2.4). Genes: SAMN05192586_11027 (A0A1G7MY33), EB812_06195 (A0A6H3F8X8)
  L-aspartate + ATP = 4-phospho-L-aspartate + ADP [RHEA:23776]
Step 2 of 4: aspartate-semialdehyde dehydrogenase (EC 1.2.1.11). Genes: asd (SAMN05192586_11453, A0A1G7P6N4), asd (EB812_04140, A0A6H3FF46)
  L-aspartate 4-semialdehyde + phosphate + NADP(+) = 4-phospho-L-aspartate + NADPH + H(+) [RHEA:24284]
Step 3 of 4: 4-hydroxy-tetrahydrodipicolinate synthase (EC 4.3.3.7). Genes: dapA (SAMN05192586_11230, A0A1G7NQR4), dapA (EB812_10840, A0A6H3F9M7)
  L-aspartate 4-semialdehyde + pyruvate = (2S,4S)-4-hydroxy-2,3,4,5-tetrahydrodipicolinate + H2O + H(+) [RHEA:34171]
Step 4 of 4: 4-hydroxy-tetrahydrodipicolinate reductase (EC 1.17.1.8). Genes: dapB (SAMN05192586_10477, A0A1G7KF06)
  (S)-2,3,4,5-tetrahydrodipicolinate + NAD(+) + H2O = (2S,4S)-4-hydroxy-2,3,4,5-tetrahydrodipicolinate + NADH + H(+) [RHEA:35323]
  (S)-2,3,4,5-tetrahydrodipicolinate + NADP(+) + H2O = (2S,4S)-4-hydroxy-2,3,4,5-tetrahydrodipicolinate + NADPH + H(+) [RHEA:35331]
Step 4 of 4: 4-hydroxy-tetrahydrodipicolinate reductase (EC 1.17.1.8). Genes: dapB (EB812_07385, A0A6H3F9A2)
  (S)-2,3,4,5-tetrahydrodipicolinate + NADP(+) + H2O = (2S,4S)-4-hydroxy-2,3,4,5-tetrahydrodipicolinate + NADPH + H(+) [RHEA:35331]
  (S)-2,3,4,5-tetrahydrodipicolinate + NAD(+) + H2O = (2S,4S)-4-hydroxy-2,3,4,5-tetrahydrodipicolinate + NADH + H(+) [RHEA:35323]

Sub-pathway: LL-2,6-diaminopimelate from (S)-tetrahydrodipicolinate (aminotransferase route)
Step 1 of 1: LL-diaminopimelate aminotransferase (EC 2.6.1.83). Genes: SAMN05192586_10668 (A0A1G7LGT4), EB812_07350 (A0A6H3FBC6)
  (2S,6S)-2,6-diaminopimelate + 2-oxoglutarate = (S)-2,3,4,5-tetrahydrodipicolinate + L-glutamate + H2O + H(+) [RHEA:23988]

Sub-pathway: DL-2,6-diaminopimelate from LL-2,6-diaminopimelate
Step 1 of 1: diaminopimelate epimerase (EC 5.1.1.7). Genes: dapF (SAMN05192586_10667, A0A1G7LG75), dapF (EB812_07355, A0A6H3FBJ0)
  (2S,6S)-2,6-diaminopimelate = meso-2,6-diaminopimelate [RHEA:15393]

Sub-pathway: L-lysine from DL-2,6-diaminopimelate
Step 1 of 1: diaminopimelate decarboxylase (EC 4.1.1.20). Genes: lysA (SAMN05192586_103163, A0A1G7JW09), lysA (EB812_03550, A0A6H3FBB1)
  meso-2,6-diaminopimelate + H(+) = L-lysine + CO2 [RHEA:15101]

Pathway: L-lysine biosynthesis via DAP pathway (amino-acid biosynthesis) in Desulfovibrio legallii.
